A KEGG organism pathway
Organism: Streptomyces alfalfae (Prokaryotes > Bacteria > Actinomycetota > Streptomyces)
The steps and any description are KEGG's general ones. This genome's genes are matched to them by orthology.

Reaction sequence 1
1. Acetyl-CoA <=> Acetyl phosphate. Acetyl-CoA + Orthophosphate <=> CoA + Acetyl phosphate (R00230, EC 2.3.1.8). Catalysed by phosphate acetyltransferase: A7J05_11725.
2. Acetyl phosphate <=> Acetate. ATP + Acetate <=> ADP + Acetyl phosphate (R00315, EC 2.7.2.1). Catalysed by acetate kinase: A7J05_11730.

Further reactions
L-Cysteate => Taurine. L-Cysteate <=> Taurine + CO2 (R01682, EC 4.1.1.15). Catalysed by glutamate decarboxylase: A7J05_34735.
2-Oxoglutarate + Taurine => L-Glutamate + Sulfoacetaldehyde. Taurine + 2-Oxoglutarate <=> Sulfoacetaldehyde + L-Glutamate (R01684, EC 2.6.1.55). Catalysed by taurine---2-oxoglutarate transaminase: A7J05_17105.
L-Glutamate => 2-Oxoglutarate. L-Glutamate + NAD+ + H2O <=> 2-Oxoglutarate + Ammonia + NADH + H+ (R00243, EC 1.4.1.2). Catalysed by glutamate dehydrogenase: A7J05_21920.
Taurine => 5-L-Glutamyl-taurine. (5-L-Glutamyl)-peptide + Taurine <=> Peptide + 5-L-Glutamyl-taurine (R01687, EC 2.3.2.2). Catalysed by gamma-glutamyltranspeptidase / glutathione hydrolase: A7J05_06620, A7J05_06730.
Taurine => Aminoacetaldehyde + Sulfite. Taurine + 2-Oxoglutarate + Oxygen <=> Sulfite + Aminoacetaldehyde + Succinate + CO2 (R05320, EC 1.14.11.17). Catalysed by taurine dioxygenase: A7J05_32315.
L-Alanine <=> Pyruvate. L-Alanine + NAD+ + H2O <=> Pyruvate + Ammonia + NADH + H+ (R00396, EC 1.4.1.1). Catalysed by alanine dehydrogenase: A7J05_28110.
3-Sulfino-L-alanine => Hypotaurine. 3-Sulfino-L-alanine <=> Hypotaurine + CO2 (R02466, EC 4.1.1.15). Catalysed by glutamate decarboxylase: A7J05_34735.

This pathway is Taurine and hypotaurine metabolism - Streptomyces alfalfae.
KEGG pathway ssia00430
Class: Metabolism > Metabolism of other amino acids

Modules complete in this genome
Phosphate acetyltransferase-acetate kinase pathway, acetyl-CoA => acetate (M00579)
